Glycerol degradation via glycerol kinase pathway in Pedobacter cryoconitis

Class: Polyol metabolism. Proteins placed by automatic annotation (unreviewed entries).

Sub-pathway: sn-glycerol 3-phosphate from glycerol
Step 1 of 1: glycerol kinase (EC 2.7.1.30). Genes: glpK (AY601_3228, A0A127VGR1)
  glycerol + ATP = sn-glycerol 3-phosphate + ADP + H(+) [RHEA:21644]
